Pantothenate/CoA biosynthesis in Escherichia coli K-12 sub MG1655

Genome GCF_000005845.2 (Gammaproteobacteria); 9 of 13 orthologous groups present.

- PanB, Ketopantoate hydroxymethyltransferase (COG0413; EC 2.1.2.11): b0134 (NP_414676.1, 264 aa)
- PanE, Ketopantoate reductase (COG1893; EC 1.1.1.169): b0425 (NP_414959.1, 303 aa)
- PanD, Aspartate 1-decarboxylase (COG0853; EC 4.1.1.11): b0131 (NP_414673.1, 126 aa)
- GadA, Aspartate 1-decarboxylase (COG0076; EC 4.1.1.11): b1493 (NP_416010.1, 466 aa), b3517 (NP_417974.1, 466 aa)
- PanC, Pantothenate synthetase (pantoate--beta-alanine ligase, AMP-forming) (COG0414; EC 6.3.2.1): b0133 (NP_414675.1, 283 aa)
- CoaA, Pantothenate kinase (COG1072; EC 2.7.1.33): b2928 (NP_417403.1, 237 aa), b3974 (NP_418405.1, 316 aa)
- CoaBC, Phosphopantothenoylcysteine synthetase (COG0452; EC 4.1.1.36;EC 6.3.2.5): b3639 (NP_418096.4, 406 aa)
- CoaD, Phosphopantetheine adenylyltransferase (COG0669; EC 2.7.7.3): b3634 (NP_418091.1, 159 aa)
- CoaE, Dephospho-CoA kinase (COG0237; EC 2.7.1.24): b0103 (NP_414645.1, 206 aa)
Not found in this genome: aPPS (COG1701), PanK (COG5146), PoK (COG1829), CAB4 (COG1019)
